FMN biosynthesis in Aurantiacibacter aquimixticola

Class: Cofactor biosynthesis. Proteins placed by automatic annotation (unreviewed entries).

Sub-pathway: FMN from riboflavin (ATP route)
Step 1 of 1: riboflavin kinase (EC 2.7.1.26); FAD synthase (EC 2.7.7.2). Genes: D6201_09920 (A0A419RV16)
  riboflavin + ATP = FMN + ADP + H(+) [RHEA:14357]
  FMN + ATP + H(+) = FAD + diphosphate [RHEA:17237]
